# Degradation of flavonoids - Levilactobacillus koreensis
KEGG pathway lko00946
Organism: Levilactobacillus koreensis (Prokaryotes > Bacteria > Bacilli > Levilactobacillus)
Projected from a reference pathway through KEGG orthologs, so not all of it need apply to this organism.
Class: Metabolism > Biosynthesis of other secondary metabolites

[Reactions]
Daidzin => Daidzein. Daidzin + H2O <=> Daidzein + beta-D-Glucose (R13051, EC 3.2.1.21). Catalysed by beta-glucosidase: ABN16_08370, ABN16_04070.
Genistin => Genistein. Genistin + H2O <=> Genistein + beta-D-Glucose (R13052, EC 3.2.1.21). Catalysed by beta-glucosidase: ABN16_08370, ABN16_04070.
Isoquercitrin => Quercetin. Isoquercitrin + H2O <=> Quercetin + beta-D-Glucose (R13065, EC 3.2.1.21). Catalysed by beta-glucosidase: ABN16_08370, ABN16_04070.
Naringenin 7-O-beta-D-glucoside => Naringenin. Naringenin 7-O-beta-D-glucoside + H2O <=> Naringenin + beta-D-Glucose (R13081, EC 3.2.1.21). Catalysed by beta-glucosidase: ABN16_08370, ABN16_04070.
